Ralstonia solanacearum CFBP 8695

Carbohydrate-active enzymes of this genome, by CAZy family (locus or protein name [GenBank protein]).
Taxonomy ID: 305
Lineage: cellular organisms; Bacteria; Pseudomonadati; Pseudomonadota; Betaproteobacteria; Burkholderiales; Burkholderiaceae; Ralstonia; species complex; Ralstonia solanacearum
Glycoside Hydrolases (GH) in 38 proteins; GlycosylTransferases (GT) in 33 proteins; Polysaccharide Lyases (PL) in 2 proteins; Carbohydrate Esterases (CE) in 5 proteins; Carbohydrate-Binding Modules (CBM) in 9 proteins

GH3
  GRD98_11370 [QHB59619.1]
  GRD98_08900 (NagZ) [QHB59193.1]
GH5
  GRD98_14870 [QHB60213.1]
GH6+CBM2
  GRD98_16585 [QHB60671.1]
GH13
  GRD98_17605 (TreS) [QHB60839.1]
  GRD98_17580 (TreY) [QHB61737.1]
GH15
  GRD98_06925 [QHB58842.1]
GH23
  GRD98_09365 [QHB59278.1]
  GRD98_00765 [QHB60350.1]
  GRD98_11075 [QHB59567.1]
  GRD98_12985 [QHB59903.1]
  GRD98_11665 [QHB59667.1]
GH23+CBM50
  GRD98_05470 [QHB58589.1]
GH28
  GRD98_19600 [QHB61180.1]
  GRD98_06680 [QHB60413.1]
  GRD98_19885 [QHB61224.1]
GH31
  GRD98_08830 [QHB59180.1]
GH32
  GRD98_20840 [QHB61387.1]
GH33
  GRD98_21625 [QHB61523.1]
GH73
  GRD98_22400 (FlgJ) [QHB61649.1]
GH77
  GRD98_17585 (fragment) [QHB61738.1]
GH88
  GRD98_20235 [QHB61283.1]
GH102
  GRD98_13315 [QHB59956.1]
GH103
  GRD98_10725 (MltB) [QHB60445.1]
GH135
  GRD98_16125 [QHB60591.1]
GH166+CE21
  GRD98_14520 [QHB60484.1]
GH186
  GRD98_14125 [QHB60480.1]
  GRD98_17730 [QHB60861.1]
  GRD98_13465 (MdoG) [QHB59986.1]
GH191
  GRD98_10265 [QHB59433.1]
GHnc
  GRD98_19640 [QHB61764.1]
  GRD98_13410 [QHB59975.1]
  GRD98_06565 (MltG) [QHB58781.1]
GHnc+GH13
  GRD98_17610 [QHB60840.1]
GT2
  GRD98_10060 [QHB59396.1]
  GRD98_22715 (PgaC) [QHB61701.1]
  GRD98_10065 [QHB59397.1]
  GRD98_11790 [QHB59689.1]
  GRD98_07620 [QHB58964.1]
  GRD98_11785 [QHB59688.1]
  GRD98_10070 [QHB59398.1]
  GRD98_11985 [QHB59725.1]
  GRD98_22295 [QHB61631.1]
  GRD98_13470 (MdoH) [QHB59987.1]
  GRD98_02360 [QHB58030.1]
GT4
  GRD98_10380 [QHB59455.1]
  GRD98_20350 [QHB61302.1]
  GRD98_04540 [QHB60392.1]
  GRD98_20370 [QHB61306.1]
GT5
  GRD98_17615 (GlgA) [QHB60841.1]
GT9
  GRD98_19055 (WaaC) [QHB61082.1]
  GRD98_03055 (WaaF) [QHB58160.1]
  GRD98_11765 (WaaC) [QHB59685.1]
GT19
  GRD98_07135 (LpxB) [QHB58877.1]
GT20
  GRD98_21065 (OtsA) [QHB61426.1]
GT28
  GRD98_13135 (MurG) [QHB59928.1]
GT30
  GRD98_11760 [QHB59684.1]
GT32
  GRD98_22290 [QHB61630.1]
GT41
  GRD98_22750 [QHB61707.1]
GT51
  GRD98_12790 (MtgA) [QHB59868.1]
  GRD98_13805 [QHB60043.1]
GT83
  GRD98_21320 [QHB61470.1]
  GRD98_07605 [QHB58961.1]
GT104
  GRD98_08890 (EarP) [QHB59191.1]
GT119
  GRD98_13140 (FtsW) [QHB59929.1]
  GRD98_00635 (RodA) [QHB57723.1]
GT121
  GRD98_10075 [QHB59399.1]
PL3
  GRD98_12785 [QHB59867.1]
PLnc
  GRD98_20355 [QHB61303.1]
CE4
  GRD98_09770 (PuuE) [QHB60439.1]
CE4+GH153
  GRD98_22720 (PgaB) [QHB61807.1]
CE8
  GRD98_15675 [QHB61722.1]
CE11
  GRD98_13100 [QHB59922.1]
CBM48+GH13
  GRD98_17595 (GlgX) [QHB60837.1]
  GRD98_17600 (GlgB) [QHB60838.1]
CBM50
  GRD98_09810 (LysM) [QHB59353.1]
  GRD98_08865 [QHB59187.1]
  GRD98_08240 [QHB59073.1]
  GRD98_00665 [QHB60348.1]
CBM63
  GRD98_11125 [QHB59575.1]